Multi-process regulation > Programmed Cell Death (PCD) system > PCD suppressor (BI-1)
Carpinus fangiana, MapMan bin assignment (PLAZA 5.0)

Identifier: 27.2.3
Parent bin: Multi-process regulation > Programmed Cell Death (PCD) system

Genes assigned to this bin (1):
- Cfa012672
